A KEGG organism pathway
Organism: Pectobacterium araliae (Prokaryotes > Bacteria > Enterobacteria > Pectobacterium)
Genes are placed on KEGG's reference pathway by orthology. The organism may not use every step.
Only part of this genome's gene assignments is listed here.

Interactions and regulation (reference wiring, genes placed by orthology)
* Key: -> activation, -| inhibition, => induced expression, =| repressed expression, --- binding, -+- dissociation, ..> indirect effect, -/- lost interaction, ... state change.
* cheR -> PEC302110_24300 [mcp] group (PEC302110_24300 [mcp], PEC302110_32050 [mcp], PEC302110_32130 [mcp], PEC302110_35930 [mcp], PEC302110_38720 [mcp], PEC302110_32120 [tsr], PEC302110_17410 [tar], PEC302110_39760 [tar]) (methylation, inhibition)
* PEC302110_24300 [mcp] group -> the complex of cheW + cheA
* the complex of fliN + fliM + fliG ..> the complex of motA + motB
* Serine -> PEC302110_32120 [tsr]
* PEC302110_32120 [tsr] -> the complex of cheW + cheA
* L-Aspartate -> PEC302110_17410 [tar]/PEC302110_39760 [tar]
* PEC302110_17410 [tar]/PEC302110_39760 [tar] -> the complex of cheW + cheA

Genes
* cheR (PEC302110_14210): chemotaxis protein methyltransferase CheR [K00575; EC 2.1.1.80]
* fliG (PEC302110_14530): flagellar motor switch protein FliG [K02410]
* fliM (PEC302110_14470): flagellar motor switch protein FliM [K02416]
* fliN (PEC302110_14460): flagellar motor switch protein FliN [K02417]
* motA (PEC302110_14160): chemotaxis protein MotA [K02556]
* motB (PEC302110_14170): chemotaxis protein MotB [K02557]
* PEC302110_24300: methyl-accepting chemotaxis protein [K03406]
* PEC302110_32050: methyl-accepting chemotaxis protein [K03406]
* PEC302110_32130: hypothetical protein [K03406]
* PEC302110_35930: methyl-accepting chemotaxis protein [K03406]
* PEC302110_38720: methyl-accepting chemotaxis protein [K03406]
* cheA (PEC302110_14180): two-component system, chemotaxis family, sensor kinase CheA [K03407; EC 2.7.13.3]
* cheW (PEC302110_14190): chemotaxis protein CheW [K03408]
* cheZ (PEC302110_14240): chemotaxis protein CheZ [K03414]
* PEC302110_32120: methyl-accepting chemotaxis protein [K05874]
* PEC302110_17410: methyl-accepting chemotaxis protein [K05875]
* PEC302110_39760: methyl-accepting chemotaxis protein [K05875]

This pathway is Bacterial chemotaxis - Pectobacterium araliae.
KEGG pathway parl02030
Class: Cellular Processes > Cell motility
